Protoporphyrin-IX biosynthesis in Propionibacterium acidifaciens F0233

Class: Porphyrin-containing compound metabolism. Proteins placed by automatic annotation (unreviewed entries).

Sub-pathway: 5-aminolevulinate from L-glutamyl-tRNA(Glu)
Step 2 of 2: glutamate-1-semialdehyde 2,1-aminomutase (EC 5.4.3.8). Genes: hemL (HMPREF0682_0730, U2SKH9)
  (S)-4-amino-5-oxopentanoate = 5-aminolevulinate [RHEA:14265]

Sub-pathway: coproporphyrinogen-III from 5-aminolevulinate
Step 1 of 4: porphobilinogen synthase (EC 4.2.1.24). Genes: hemB (HMPREF0682_0731, U2SC17)
  2 5-aminolevulinate = porphobilinogen + 2 H2O + H(+) [RHEA:24064]
Step 4 of 4: uroporphyrinogen decarboxylase (EC 4.1.1.37). Genes: hemE (HMPREF0682_0246, U2PT63)
  uroporphyrinogen III + 4 H(+) = coproporphyrinogen III + 4 CO2 [RHEA:19865]
